soybean saponin I biosynthesis

Organism: Rosa chinensis
Source: RchinensisCyc enzyme list, placed on PMN pathways by enzyme name (computationally predicted pathway/genome database)

Reaction steps:
1. (3S)-2,3-epoxy-2,3-dihydrosqualene => β-amyrin (EC 5.4.99.39; RXN-7570)
   enzyme: beta-amyrin synthase, encoded by RcHm_v2.0_Chr2g0136221, RcHm_v2.0_Chr2g0148451, RcHm_v2.0_Chr2g0148501, RcHm_v2.0_Chr2g0148661, RcHm_v2.0_Chr2g0148671, RcHm_v2.0_Chr2g0148701, RcHm_v2.0_Chr2g0148761, RcHm_v2.0_Chr2g0148811, RcHm_v2.0_Chr2g0148891, RcHm_v2.0_Chr2g0148941, RcHm_v2.0_Chr2g0150451, RcHm_v2.0_Chr2g0150521, RcHm_v2.0_Chr2g0150531, RcHm_v2.0_Chr2g0150611, RcHm_v2.0_Chr4g0420831
2. β-amyrin + a reduced two electron carrier + dioxygen => 24-hydroxy-β-amyrin + an oxidized electron carrier + H2O (EC 1.14.99.43; RXN-8082)
   enzyme: beta-amyrin-hydroxylase, encoded by RcHm_v2.0_Chr1g0314821
3. H+ + 24-hydroxy-β-amyrin + NADPH + dioxygen => soyasapogenol B + NADP+ + H2O (EC 1.14.13; RXN-8085)
   no enzyme is linked to this step in the database
4. H+ + β-amyrin + NADPH + dioxygen => sophoradiol + NADP+ + H2O (EC 1.14.13; RXN-8083)
   no enzyme is linked to this step in the database
   follows step 1
5. sophoradiol + a reduced two electron carrier + dioxygen => soyasapogenol B + an oxidized electron carrier + H2O (EC 1.14.99.43; RXN-8084)
   enzyme: sophoradiol 24-hydroxylase, encoded by RcHm_v2.0_Chr1g0314821
6. UDP-α-D-glucuronate + soyasapogenol B => H+ + UDP + soyasapogenol B-3-O-β-glucuronide (EC 2.4.1.262; RXN-8086)
   no enzyme is linked to this step in the database
   follows step 3
7. UDP-α-D-galactose + soyasapogenol B-3-O-β-glucuronide => H+ + UDP + soyasaponin III (EC 2.4.1.272; RXN-12319)
   no enzyme is linked to this step in the database
8. UDP-β-L-rhamnose + soyasaponin III => H+ + UDP + soyasaponin I (EC 2.4.1.273; RXN-12320)
   enzyme: soyasaponin III rhamnosyltransferase, encoded by RcHm_v2.0_Chr2g0093841, RcHm_v2.0_Chr2g0093861, RcHm_v2.0_Chr7g0235171, RcHm_v2.0_Chr1g0357061, RcHm_v2.0_Chr1g0357071, RcHm_v2.0_Chr1g0358281, RcHm_v2.0_Chr1g0358291, RcHm_v2.0_Chr1g0358321, RcHm_v2.0_Chr1g0358331, RcHm_v2.0_Chr2g0110741, RcHm_v2.0_Chr2g0110761, RcHm_v2.0_Chr2g0110781, RcHm_v2.0_Chr2g0110791, RcHm_v2.0_Chr2g0110831, RcHm_v2.0_Chr2g0110841, RcHm_v2.0_Chr2g0110861, RcHm_v2.0_Chr2g0110881, RcHm_v2.0_Chr2g0110901, RcHm_v2.0_Chr2g0110931, RcHm_v2.0_Chr2g0111531, RcHm_v2.0_Chr2g0111551

Genes (37): RcHm_v2.0_Chr2g0136221, RcHm_v2.0_Chr2g0148451, RcHm_v2.0_Chr2g0148501, RcHm_v2.0_Chr2g0148661, RcHm_v2.0_Chr2g0148671, RcHm_v2.0_Chr2g0148701, RcHm_v2.0_Chr2g0148761, RcHm_v2.0_Chr2g0148811, RcHm_v2.0_Chr2g0148891, RcHm_v2.0_Chr2g0148941, RcHm_v2.0_Chr2g0150451, RcHm_v2.0_Chr2g0150521, RcHm_v2.0_Chr2g0150531, RcHm_v2.0_Chr2g0150611, RcHm_v2.0_Chr4g0420831, RcHm_v2.0_Chr1g0314821, RcHm_v2.0_Chr2g0093841, RcHm_v2.0_Chr2g0093861, RcHm_v2.0_Chr7g0235171, RcHm_v2.0_Chr1g0357061, RcHm_v2.0_Chr1g0357071, RcHm_v2.0_Chr1g0358281, RcHm_v2.0_Chr1g0358291, RcHm_v2.0_Chr1g0358321, RcHm_v2.0_Chr1g0358331, RcHm_v2.0_Chr2g0110741, RcHm_v2.0_Chr2g0110761, RcHm_v2.0_Chr2g0110781, RcHm_v2.0_Chr2g0110791, RcHm_v2.0_Chr2g0110831, RcHm_v2.0_Chr2g0110841, RcHm_v2.0_Chr2g0110861, RcHm_v2.0_Chr2g0110881, RcHm_v2.0_Chr2g0110901, RcHm_v2.0_Chr2g0110931, RcHm_v2.0_Chr2g0111531, RcHm_v2.0_Chr2g0111551

Identifier: PWY-5203
Pathway class: Triterpenoid Biosynthesis
Linked pathways: (3S)-2,3-epoxy-2,3-dihydrosqualene -> α-amyrin biosynthesis -> lupeol biosynthesis -> epoxysqualene biosynthesis
Evidence in the reference record: computational

Summary (from the reference record of this pathway):
General background: Saponins are glycosides of triterpenoid (this pathway) or steroidal aglycones (phytosterol biosynthesis (plants)) with a varying number of sugar side chains. Saponins are especially enriched in plant epidermal cells forming a protective surfactant that forms a soapy froth when mixed with water [PMID 12188349]. Found among a wide variety of plants legumes constitute a major source of saponins [PMID 12644640]. The saponins isolated from soybean and other legumes, also referred to as soyasaponins, are derived from triterpenoid aglycones such as soyasapogenol A, B, E, medicagenic acid, hederagenin and bayogenin which have been identified through metabolic profiling [PMID 11830145]. Saponins possess a number of biological activities that have been intensively investigated over the last few decades. Extracts of plants rich on saponins have been demonstrated to have allelopathic, antiflammatory, hemolytic, cholesterol lowering [PMID 10540988] and anticancer properties [PMID 15134504] but are also known to reduce the digestibility in ruminants [PMID 8726748] [PMID 10552705] and to be generally toxic to cold blooded animals and insects. The diversity in conjugation of saponins increases the biological activity of those compounds compared to their aglycone (sapogenin) complements [PMID 11344312]. In addition, saponin has been successfully tested as a cleaning agent for remediation of heavy metal contaminated soils [PMID 12365835]. However, the physiological significance of saponins in plants remains poorly understood and requires further research. About the pathway: The first committed step in the biosynthesis of triterpenoid saponins is the cyclization of 2,3-oxidosqualene, a common intermediate in the biosynthesis of terpenoids that marks both a branching point for phytosterols and triterpenoid biosyntheses [PMID 11510484] and primary (sterols) and secondary (triterpenoids) metabolism [PMID 9746369]. The reaction is carried out by a specific oxidosqualene cyclase (OSC), i.e. β-amyrin synthase (bAS) that catalyzes the formation of β-amyrin and is inducible upon treatment with methyljasmonate [PMID 12721381]. β-amyrin is the central compound that represents another branch point in the saponin biosynthesis and can be converted into at least five different triterpenoid aglycones in legumes [PMID 12492844].The cyclization of 2,3-oxidosqualene can generate more than 80 different skeleton types leading to tetra- and pentacyclic compounds via multiple (8-10) asymmetric centres in one single enzymatic step [PMID 14751299]. That clearly indicates the high stereospecificity of the enzyme involved in a series of intermediate reactions which mechanism has been thoroughly investigated [PMID 9746369]. The further decoration of β-amyrin towards the synthesis of soyasaponins involves hydroxylation and glycosylation reactions. In analogy to a series of similar oxidative reactions involved in the biosynthesis of brassinosteroids (brassinosteroid biosynthesis I, brassinosteroid biosynthesis II) the involvement of cytochrome P450 dependent monooxygenases have been expected for the formation of soysaponin [PMID 12644640] [PMID 14751299]. Just recently the characterization of a 24-hydroxylase being able to hydroxylate both β-amyrin to form olean-12-ene-3beta,24-diol and sophoradiol to generate soyasapogenol B has been reported [PMID 16478469]. The other steps of the pathway (C-22-hydroxylation) leading to soyasapogenol and/or relevant intermediates are also anticipated to be carried out by cytochrome P450's. The remaining reaction of the pathway concerns the attachment of glucuronic acid to the sapogenin leading to the formation of soyasapogenol B-3-O-β-glucuronide, the first step in a series of glycosylations that have not yet been experimentally distinguished. The catalyzing enzyme UDP-glucuronic acid:soyasapogenol glucuronosyltransferase (UGASGT) has been isolated from Glycine max and remains so far the only characterized glycosylation enzyme in the saponin biosynthesis [PMID 12172845].
